One subsystem of EMBL GEMs Bacillus trypoxylicola KCTC 13244, a genome-scale metabolic model of Bacillus trypoxylicola KCTC 13244: 77 reactions and 76 genes.
The model file names no subsystems; reactions are grouped by the subsystem or pathway that their identifiers have in BiGG, VMH, KEGG or MetaCyc, so a group may be only a fragment of its pathway.

- H+ [extracellular space] + 2 Hydroxymethyl phenol [extracellular space] <-> H+ [cytosol] + 2 Hydroxymethyl phenol [cytosol]. 2  hydroxymethyl phenol transport inout via proton symport, no gene assigned.
- H+ [extracellular space] + 2-Phosphoglycolate [extracellular space] <-> 2-Phosphoglycolate [cytosol] + H+ [cytosol]. 2 Phosphoglycolate transport inout via proton symport, no gene assigned.
- 3'-AMP [extracellular space] + H+ [extracellular space] <-> H+ [cytosol] + 3'-AMP [cytosol]. 3  AMP transport inout via proton symport, no gene assigned.
- 3'-cmp [extracellular space] + H+ [extracellular space] <-> H+ [cytosol] + 3'-cmp [cytosol]. 3  CMP transport in via proton symport, no gene assigned.
- 3'-GMP [extracellular space] + H+ [extracellular space] <-> H+ [cytosol] + 3'-GMP [cytosol]. Guanosine 3  phsophate transport inout via proton symport, no gene assigned.
- 3'-UMP [extracellular space] + H+ [extracellular space] <-> H+ [cytosol] + 3'-UMP [cytosol]. 3  UMP transport in via proton symport, no gene assigned.
- L Arabinitol [extracellular space] <-> L Arabinitol [cytosol]. L arabinitol transport via passive diffusion, no gene assigned.
- N-Acetyl-D-mannosamine [extracellular space] + H+ [extracellular space] -> N-Acetyl-D-mannosamine [cytosol] + H+ [cytosol]. N acetyl D mannosamine proton symport, no gene assigned.
- ATP [cytosol] + H2O [cytosol] + L-Arabinose [extracellular space] -> ADP [cytosol] + L-Arabinose [cytosol] + H+ [cytosol] + Phosphate [cytosol]. L-arabinose transport via ABC system (EC 3.6.3.17), encoded by WP_061949714.1 and WP_061949715.1 and WP_061949879.1.
- Phosphoenolpyruvate [cytosol] + Arbutin [extracellular space] -> Arbutin 6-phosphate [cytosol] + Pyruvate [cytosol]. Arbutin transport via PEPPyr PTS, encoded by WP_045480730.1 and WP_045480732.1 and WP_082795283.1.
- ATP [cytosol] + H2O [cytosol] + Butanesulfonate [extracellular space] -> ADP [cytosol] + H+ [cytosol] + Phosphate [cytosol] + Butanesulfonate [cytosol]. Butanesulfonate transport via ABC system, no gene assigned.
- ATP [cytosol] + H2O [cytosol] + Choline sulfate [extracellular space] -> ADP [cytosol] + H+ [cytosol] + Phosphate [cytosol] + Choline sulfate [cytosol]. Choline sulfate transport in via ABC system, no gene assigned.
- H+ [cytosol] + 2 Chloride [extracellular space] <-> 2 Chloride [cytosol] + H+ [extracellular space]. Chloride transport via proton antiport (2:1) (periplasm), no gene assigned.
- ATP [cytosol] + H2O [cytosol] + Co2+ [extracellular space] -> ADP [cytosol] + Co2+ [cytosol] + H+ [cytosol] + Phosphate [cytosol]. Cobalt transport via ABC system, encoded by (WP_061949287.1 and WP_082795381.1) or (WP_061947715.1 and WP_061947716.1 and WP_061947717.1).
- H+ [extracellular space] + Chromate [cytosol] -> H+ [cytosol] + Chromate [extracellular space]. Chromate transport out via proton antiport, encoded by WP_061949969.1 or WP_061949970.1.
- Cytosine [extracellular space] + H+ [extracellular space] -> Cytosine [cytosol] + H+ [cytosol]. Cytosine transport in via proton symport, encoded by WP_061949313.1.
- ATP [cytosol] + Cu2+ [cytosol] + H2O [cytosol] -> ADP [cytosol] + H+ [cytosol] + Phosphate [cytosol] + Cu2+ [extracellular space]. Copper export via ATPase (EC 3.6.3.4), encoded by WP_061947529.1.
- Cytidine [extracellular space] + H+ [extracellular space] -> Cytidine [cytosol] + H+ [cytosol]. Cytidine transport in via proton symport, encoded by WP_061949280.1.
- Dodecanoate (n-C12:0) [periplasm] + H+ [periplasm] -> Dodecanoate (n-C12:0) [cytosol] + H+ [cytosol]. Dodecanoate transport via proton symport, no gene assigned.
- Ethanolamine [extracellular space] + H+ [extracellular space] -> Ethanolamine [cytosol] + H+ [cytosol]. Ethanolamine transport inout via proton symport, encoded by WP_061949208.1.
- ATP [cytosol] + H2O [cytosol] + Ethanesulfonate [extracellular space] -> ADP [cytosol] + H+ [cytosol] + Phosphate [cytosol] + Ethanesulfonate [cytosol]. Ethanesulfonate transport via ABC system, no gene assigned.
- ATP [cytosol] + H2O [cytosol] + Fe2+ [extracellular space] -> ADP [cytosol] + Fe2+ [cytosol] + H+ [cytosol] + Phosphate [cytosol]. Iron (II) transport via ABC system, encoded by WP_061948223.1 or WP_061948375.1.
- ATP [cytosol] + H2O [cytosol] + 2 Citrate [extracellular space] + Fe3+ [extracellular space] -> ADP [cytosol] + 2 Citrate [cytosol] + Fe3+ [cytosol] + H+ [cytosol] + Phosphate [cytosol]. Iron  III  dicitrate transport via ABC system, encoded by WP_061949681.1 and WP_061949682.1 and WP_082795227.1.
- H+ [extracellular space] + Folate [extracellular space] <-> H+ [cytosol] + Folate [cytosol]. Folate transport via proton simport, no gene assigned.
- Formate [extracellular space] + H+ [extracellular space] -> Formate [cytosol] + H+ [cytosol]. Formate transport in via proton symport, encoded by WP_045482723.1.
- Phosphoenolpyruvate [cytosol] + D-Fructose [extracellular space] -> D-Fructose 1-phosphate [cytosol] + Pyruvate [cytosol]. D-fructose transport via PEP:Pyr PTS, encoded by WP_061947322.1 or (WP_061949658.1 and WP_061949659.1) or (WP_045480730.1 and WP_045480732.1 and WP_061947322.1).
- Fumarate [extracellular space] + H+ [extracellular space] <-> Fumarate [cytosol] + H+ [cytosol]. Fumarate reversible transport via symport, encoded by WP_061949094.1.
- D-Galacturonate [extracellular space] + H+ [extracellular space] <-> D-Galacturonate [cytosol] + H+ [cytosol]. D-galacturonate transport via proton symport, reversible, encoded by WP_061949161.1.
- H+ [extracellular space] + D Gluconate [extracellular space] -> H+ [cytosol] + D Gluconate [cytosol]. D gluconate transport via proton symport, no gene assigned.
- D-Gluconate [extracellular space] + H+ [extracellular space] <-> D-Gluconate [cytosol] + H+ [cytosol]. D-gluconate transport via proton symport, reversible, encoded by WP_061949868.1 or WP_061950186.1.
- Phosphoenolpyruvate [cytosol] + D-Glucose [extracellular space] -> D-Glucose 6-phosphate [cytosol] + Pyruvate [cytosol]. D-glucose transport via PEP:Pyr PTS, encoded by WP_045480730.1 and WP_045480732.1 and WP_061949120.1.
- D-Glucuronate [extracellular space] + H+ [extracellular space] <-> D-Glucuronate [cytosol] + H+ [cytosol]. D-glucuronate transport via proton symport, reversible, encoded by WP_061949161.1.
- ATP [cytosol] + H2O [cytosol] + L-Glutamate [extracellular space] -> ADP [cytosol] + L-Glutamate [cytosol] + H+ [cytosol] + Phosphate [cytosol]. L-glutamate transport via ABC system (EC 3.6.3.21), encoded by WP_045482808.1 and WP_061949284.1.
- L-Glutamate [extracellular space] + H+ [extracellular space] <-> L-Glutamate [cytosol] + H+ [cytosol]. L glutamate transport via proton symport  reversible, encoded by WP_061949094.1.
- L-Glutamate [extracellular space] + Sodium [extracellular space] -> L-Glutamate [cytosol] + Sodium [cytosol]. Na+/glutamate symport, encoded by WP_061949094.1 or WP_061949986.1.
- ATP [cytosol] + H2O [cytosol] + Glycine betaine [extracellular space] -> ADP [cytosol] + Glycine betaine [cytosol] + H+ [cytosol] + Phosphate [cytosol]. Glycine betaine transport via ABC system, encoded by WP_061950082.1 and WP_061950083.1 and WP_061950084.1.
- Glycine betaine [extracellular space] + H+ [extracellular space] <-> Glycine betaine [cytosol] + H+ [cytosol]. Glycine betaine transport via proton symport, reversible, encoded by WP_061949178.1.
- ATP [cytosol] + H2O [cytosol] + Glycerol 3-phosphate [extracellular space] -> ADP [cytosol] + Glycerol 3-phosphate [cytosol] + H+ [cytosol] + Phosphate [cytosol]. Sn-Glycerol 3-phosphate transport via ABC system (EC 3.6.3.20), encoded by WP_045485381.1 and WP_061949391.1 and WP_061949392.1 and WP_061949474.1.
- H+ [periplasm] + Hexadecanoate (n-C16:0) [periplasm] -> H+ [cytosol] + Hexadecanoate (n-C16:0) [cytosol]. Hexadecanoate transport via proton symport, encoded by WP_082795443.1.
- Hg2+ [extracellular space] <-> Hg2+ [cytosol]. Mercury transport, encoded by WP_061947528.1.
- H+ [extracellular space] + Hydroquinone [extracellular space] <-> H+ [cytosol] + Hydroquinone [cytosol]. Hydroquinone transport inout via proton symport, no gene assigned.
- H+ [extracellular space] + Myo-Inositol [extracellular space] <-> H+ [cytosol] + Myo-Inositol [cytosol]. Inositol transport in via proton symport, no gene assigned.
- ATP [cytosol] + H2O [cytosol] + Isethionate [extracellular space] -> ADP [cytosol] + H+ [cytosol] + Phosphate [cytosol] + Isethionate [cytosol]. Isethionate transport via ABC system, no gene assigned.
- Phosphoenolpyruvate [cytosol] + Lactose [extracellular space] -> Pyruvate [cytosol] + Lactose-6-phosphate [cytosol]. Lactose transport via PEP:Pyr PTS, no gene assigned.
- ATP [cytosol] + H2O [cytosol] + Lactose [extracellular space] -> ADP [cytosol] + H+ [cytosol] + Lactose [cytosol] + Phosphate [cytosol]. Lactose transport via ABC system (import), encoded by WP_045484445.1 and WP_061949753.1 and WP_061949882.1.
- H+ [extracellular space] + L-Malate [extracellular space] <-> H+ [cytosol] + L-Malate [cytosol]. L malate reversible transport via proton symport, encoded by WP_061949094.1.
- ATP [cytosol] + H2O [cytosol] + Maltose [extracellular space] -> ADP [cytosol] + H+ [cytosol] + Maltose [cytosol] + Phosphate [cytosol]. Maltose transport via ABC system (EC 3.6.3.19), encoded by (WP_045481587.1 and WP_045481588.1 and WP_061949189.1) or (WP_045485381.1 and WP_061949391.1 and WP_061949392.1 and WP_061949474.1).
- ATP [cytosol] + H2O [cytosol] + Maltoheptaose [extracellular space] -> ADP [cytosol] + H+ [cytosol] + Maltoheptaose [cytosol] + Phosphate [cytosol]. MALTHPabc, no gene assigned.
- Phosphoenolpyruvate [cytosol] + D-Mannose [extracellular space] -> D-Mannose 6-phosphate [cytosol] + Pyruvate [cytosol]. D-mannose transport via PEP:Pyr PTS, encoded by WP_061949659.1 or (WP_045480730.1 and WP_045480732.1 and WP_061949659.1).
- ATP [cytosol] + H2O [cytosol] + Mannotetraose [extracellular space] -> ADP [cytosol] + H+ [cytosol] + Phosphate [cytosol] + Mannotetraose [cytosol]. Mannotetraose transport via ABC transporter, no gene assigned.
- ATP [cytosol] + H2O [cytosol] + L-Methionine [extracellular space] -> ADP [cytosol] + H+ [cytosol] + L-Methionine [cytosol] + Phosphate [cytosol]. L-methionine transport via ABC system, encoded by WP_061947863.1 and WP_061947864.1 and WP_061947865.1.
- ATP [cytosol] + H2O [cytosol] + L Methionine S oxide [extracellular space] -> ADP [cytosol] + H+ [cytosol] + Phosphate [cytosol] + L Methionine S oxide [cytosol]. L methionine S oxide transport via ABC system, encoded by WP_061947863.1 and WP_061947864.1 and WP_061947865.1.
- ATP [cytosol] + H2O [cytosol] + L methionine R oxide [extracellular space] -> ADP [cytosol] + H+ [cytosol] + Phosphate [cytosol] + L methionine R oxide [cytosol]. L methionine R oxide transport via ABC system, encoded by WP_061947863.1 and WP_061947864.1 and WP_061947865.1.
- Magnesium [extracellular space] -> Magnesium [cytosol]. Magnesium transport in/out via permease (no H+), encoded by WP_045482332.1.
- ATP [cytosol] + H2O [cytosol] + Mn2+ [extracellular space] -> ADP [cytosol] + H+ [cytosol] + Mn2+ [cytosol] + Phosphate [cytosol]. Manganese transport via ABC system (EC 3.6.3.35), encoded by WP_061947918.1 or (WP_061947916.1 and WP_061948392.1) or (WP_061949171.1 and WP_061949172.1 and WP_061949173.1 and WP_061949174.1).
- Phosphoenolpyruvate [cytosol] + D-Mannitol [extracellular space] -> D-Mannitol 1-phosphate [cytosol] + Pyruvate [cytosol]. Mannitol transport via PEP:Pyr PTS, encoded by WP_045480730.1 and WP_045480732.1 and WP_061947552.1.
- Sodium [cytosol] + 2 H+ [extracellular space] -> 2 H+ [cytosol] + Sodium [extracellular space]. Sodium proton antiporter (H:NA is 2), encoded by WP_061947828.1.
- H+ [periplasm] + Ammonium [periplasm] -> H+ [cytosol] + Ammonium [cytosol]. Ammonia ireversible transport (periplasm), encoded by WP_045481336.1.
- H+ [periplasm] + Octadecanoate (n-C18:0) [periplasm] -> H+ [cytosol] + Octadecanoate (n-C18:0) [cytosol]. Octadecanoate transport via proton symport, no gene assigned.
- H+ [periplasm] + Octadecenoate (n-C18:1) [periplasm] -> H+ [cytosol] + Octadecenoate (n-C18:1) [cytosol]. Octadecenoate transport via proton symport, no gene assigned.
- ATP [cytosol] + H2O [cytosol] + Phosphate [extracellular space] -> ADP [cytosol] + H+ [cytosol] + 2 Phosphate [cytosol]. Phosphate transport via ABC system (EC 3.6.3.27), encoded by WP_061948608.1 and WP_061948609.1 and WP_061948610.1 and WP_061948727.1.
- 3 Sodium [extracellular space] + Phosphate [extracellular space] -> 3 Sodium [cytosol] + Phosphate [cytosol]. Phosphate transport in/out via three Na+ symporter, encoded by WP_061948365.1 or WP_061948439.1.
- H+ [extracellular space] + Raffinose [extracellular space] -> H+ [cytosol] + Raffinose [cytosol]. Raffinose transport in via proton symport, no gene assigned.
- Phosphoenolpyruvate [cytosol] + Salicin [extracellular space] -> Pyruvate [cytosol] + Salicin 6-phosphate [cytosol]. Salicin transport via PEP:Pyr PTS, encoded by WP_045480730.1 and WP_045480732.1 and WP_082795283.1.
- H+ [extracellular space] + Sulfate [extracellular space] -> H+ [cytosol] + Sulfate [cytosol]. Sulfate transport in via proton symport, encoded by WP_061948450.1 or WP_061948468.1.
- Sulfur [extracellular space] <-> Sulfur [cytosol]. Sulfur diffusion, spontaneous (no gene).
- Phosphoenolpyruvate [cytosol] + Sucrose [extracellular space] -> Pyruvate [cytosol] + Sucrose 6-phosphate [cytosol]. Sucrose transport via PEP:Pyr PTS, encoded by WP_045480730.1 and WP_045480732.1 and WP_061949762.1.
- ATP [cytosol] + H2O [cytosol] + Sulfoacetate [extracellular space] -> ADP [cytosol] + H+ [cytosol] + Phosphate [cytosol] + Sulfoacetate [cytosol]. Sulfoacetate transport via ABC system, no gene assigned.
- H+ [extracellular space] + Thymidine [extracellular space] -> H+ [cytosol] + Thymidine [cytosol]. Thymidine transport in via proton symport, encoded by WP_061949280.1.
- Phosphoenolpyruvate [cytosol] + Trehalose [extracellular space] -> Pyruvate [cytosol] + Alpha,alpha'-Trehalose 6-phosphate [cytosol]. Trehalose transport via PEP:Pyr PTS (EC 2.7.1.69), encoded by WP_045477848.1 and WP_045480730.1 and WP_045480732.1.
- H+ [periplasm] + Tetradecanoate (n-C14:0) [periplasm] -> H+ [cytosol] + Tetradecanoate (n-C14:0) [cytosol]. Tetradecanoate transport via proton symport, no gene assigned.
- Trithionate [extracellular space] -> Trithionate [periplasm]. Trithionate transport, no gene assigned.
- H+ [extracellular space] + Uracil [extracellular space] -> H+ [cytosol] + Uracil [cytosol]. Uracil transport in via proton symport, encoded by WP_061947358.1.
- ATP [cytosol] + H2O [cytosol] + Xylan (4 backbone units, 1 glcur side chain) [extracellular space] -> ADP [cytosol] + H+ [cytosol] + Phosphate [cytosol] + Xylan (4 backbone units, 1 glcur side chain) [cytosol]. Oligo-xylan ABC transport, no gene assigned.
- ATP [cytosol] + H2O [cytosol] + Zinc [extracellular space] -> ADP [cytosol] + H+ [cytosol] + Phosphate [cytosol] + Zinc [cytosol]. Zinc transport via ABC system (EC 3.6.3.5), encoded by WP_061947918.1 or (WP_061947916.1 and WP_061948392.1).
- ATP [cytosol] + Calcium [cytosol] + H2O [cytosol] -> ADP [cytosol] + H+ [cytosol] + Phosphate [cytosol] + Calcium [extracellular space]. Calcium efflux  via ABC system (EC 3.6.3, 3.6.3.8), encoded by WP_061947347.1.
- Calcium [extracellular space] + Citrate [extracellular space] + H+ [extracellular space] -> Calcium [cytosol] + Citrate [cytosol] + H+ [cytosol]. Citrate transport in via Ca complex, no gene assigned.

Genes: WP_061949714.1, WP_061949715.1, WP_061949879.1, WP_045480730.1, WP_045480732.1, WP_082795283.1, WP_061947347.1, WP_061949287.1, WP_082795381.1, WP_061947715.1, WP_061947716.1, WP_061947717.1, WP_061949969.1, WP_061949970.1, WP_061949313.1, WP_061947529.1, WP_061949280.1, WP_061949208.1, WP_061948223.1, WP_061948375.1, WP_061949681.1, WP_061949682.1, WP_082795227.1, WP_045482723.1, WP_061947322.1, WP_061949658.1, WP_061949659.1, WP_061949094.1, WP_061949161.1, WP_061949868.1, WP_061950186.1, WP_061949120.1, WP_045482808.1, WP_061949284.1, WP_061949986.1, WP_061950082.1, WP_061950083.1, WP_061950084.1, WP_061949178.1, WP_045485381.1, WP_061949391.1, WP_061949392.1, WP_061949474.1, WP_082795443.1, WP_061947528.1, WP_045484445.1, WP_061949753.1, WP_061949882.1, WP_045481587.1, WP_045481588.1, WP_061949189.1, WP_061947863.1, WP_061947864.1, WP_061947865.1, WP_045482332.1, WP_061947918.1, WP_061947916.1, WP_061948392.1, WP_061949171.1, WP_061949172.1, WP_061949173.1, WP_061949174.1, WP_061947552.1, WP_061947828.1, WP_045481336.1, WP_061948608.1, WP_061948609.1, WP_061948610.1, WP_061948727.1, WP_061948365.1, WP_061948439.1, WP_061948450.1, WP_061948468.1, WP_061949762.1, WP_045477848.1, WP_061947358.1

Subsystem: Transport